Gluconeogenesis in Penicillium nordicum

Class: Carbohydrate biosynthesis. Proteins placed by automatic annotation (unreviewed entries).

Member: triose-phosphate isomerase (EC 5.3.1.1). Genes: ACN38_g11371 (A0A0M8P004), ACN38_g9711 (A0A0M8P361)
  D-glyceraldehyde 3-phosphate = dihydroxyacetone phosphate [RHEA:18585]
Member: phosphoenolpyruvate carboxykinase (ATP) (EC 4.1.1.49). Genes: acuF (ACN38_g5746, A0A0M9WFY0)
  oxaloacetate + ATP = phosphoenolpyruvate + ADP + CO2 [RHEA:18617]
Member: pyruvate carboxylase (EC 6.4.1.1). Genes: ACN38_g1955 (A0A0M8P869)
  hydrogencarbonate + pyruvate + ATP = oxaloacetate + ADP + phosphate + H(+) [RHEA:20844]
